Pathway: Alanine, aspartate and glutamate metabolism - Acinetobacter guillouiae
KEGG pathway agu00250
Organism: Acinetobacter guillouiae (Prokaryotes > Bacteria > other Gammaproteobacteria > Acinetobacter)
Genes are placed on KEGG's reference pathway by orthology. The organism may not use every step.
Class: Metabolism > Amino acid metabolism

[Reactions]
- Succinate semialdehyde => Succinate. Succinate semialdehyde + NAD+ + H2O <=> Succinate + NADH + H+ (R00713, EC 1.2.1.16). Catalysed by succinate-semialdehyde dehydrogenase / glutarate-semialdehyde dehydrogenase: gabD (AS4_16370), gabD (AS4_29900), gabD (AS4_34390).
- Succinate semialdehyde => Succinate. Succinate semialdehyde + NADP+ + H2O <=> Succinate + NADPH + H+ (R00714, EC 1.2.1.16, 1.2.1.79). Catalysed by succinate-semialdehyde dehydrogenase / glutarate-semialdehyde dehydrogenase: gabD.
- L-Glutamate <=> Ammonia + 2-Oxoglutarate. L-Glutamate + NAD+ + H2O <=> 2-Oxoglutarate + Ammonia + NADH + H+ (R00243, EC 1.4.1.3). Catalysed by glutamate dehydrogenase (NAD(P)+): gdh (AS4_13810).
- L-Glutamate <=> Ammonia + 2-Oxoglutarate. L-Glutamate + NADP+ + H2O <=> 2-Oxoglutarate + Ammonia + NADPH + H+ (R00248, EC 1.4.1.13, 1.4.1.3, 1.4.1.4). Catalysed by glutamate dehydrogenase (NAD(P)+): gdh; glutamate dehydrogenase (NADP+): gdhA (AS4_31920); glutamate synthase (NADPH) large chain: gltB (AS4_40330); glutamate synthase (NADPH) small chain: gltD (AS4_40320).
- L-Glutamine + 2-Oxoglutarate => L-Glutamate. 2 L-Glutamate + NADP+ <=> L-Glutamine + 2-Oxoglutarate + NADPH + H+ (R00114, EC 1.4.1.13). Catalysed by glutamate synthase (NADPH) large chain: gltB; glutamate synthase (NADPH) small chain: gltD.
- L-Glutamate => L-Glutamine. ATP + L-Glutamate + Ammonia <=> ADP + Orthophosphate + L-Glutamine (R00253, EC 6.3.1.2). Catalysed by glutamine synthetase: glnA (AS4_28450).
- L-Glutamine => Ammonia + L-Glutamate. L-Glutamine + H2O <=> L-Glutamate + Ammonia (R00256, EC 3.5.1.38, 6.3.5.5). Catalysed by carbamoyl-phosphate synthase large subunit: carB (AS4_32380); carbamoyl-phosphate synthase small subunit: carA (AS4_32370); glutamin-(asparagin-)ase: aspQ (AS4_18910).
- L-Glutamine => Carbamoyl phosphate. 2 ATP + L-Glutamine + HCO3- + H2O <=> 2 ADP + Orthophosphate + L-Glutamate + Carbamoyl phosphate (R00575, EC 6.3.5.5). Catalysed by carbamoyl-phosphate synthase large subunit: carB; carbamoyl-phosphate synthase small subunit: carA.
- L-Glutamine => D-Glucosamine 6-phosphate. L-Glutamine + D-Fructose 6-phosphate <=> L-Glutamate + D-Glucosamine 6-phosphate (R00768, EC 2.6.1.16). Catalysed by glutamine---fructose-6-phosphate transaminase (isomerizing): glmS (AS4_00900).
- L-Glutamine => 5-Phosphoribosylamine. 5-Phosphoribosylamine + Diphosphate + L-Glutamate <=> L-Glutamine + 5-Phospho-alpha-D-ribose 1-diphosphate + H2O (R01072, EC 2.4.2.14). Catalysed by amidophosphoribosyltransferase: purF (AS4_25930).
- (S)-1-Pyrroline-5-carboxylate <=> L-Glutamate. (S)-1-Pyrroline-5-carboxylate + NAD+ + 2 H2O <=> L-Glutamate + NADH + H+ (R00707, EC 1.2.1.88). Catalysed by RHH-type transcriptional regulator, proline utilization regulon repressor / proline dehydrogenase / delta 1-pyrroline-5-carboxylate dehydrogenase: putA (AS4_23840).
- (S)-1-Pyrroline-5-carboxylate <=> L-Glutamate. (S)-1-Pyrroline-5-carboxylate + NADP+ + 2 H2O <=> L-Glutamate + NADPH + H+ (R00708, EC 1.2.1.88). Catalysed by RHH-type transcriptional regulator, proline utilization regulon repressor / proline dehydrogenase / delta 1-pyrroline-5-carboxylate dehydrogenase: putA.
- L-Alanine <=> Pyruvate. L-Alanine + 2-Oxoglutarate <=> Pyruvate + L-Glutamate (R00258, EC 2.6.1.2). Catalysed by alanine-synthesizing transaminase: AS4_18920.
- L-Aspartate <=> Oxaloacetate. L-Aspartate + 2-Oxoglutarate <=> Oxaloacetate + L-Glutamate (R00355, EC 2.6.1.1). Catalysed by aspartate aminotransferase: aspB (AS4_16670).
- L-Aspartate => Oxaloacetate. L-Aspartate + H2O + Oxygen <=> Oxaloacetate + Ammonia + Hydrogen peroxide (R00357, EC 1.4.3.16). Catalysed by L-aspartate oxidase: nadB (AS4_31430).
- L-Aspartate => L-Alanine. L-Aspartate <=> L-Alanine + CO2 (R00397, EC 4.1.1.12). Catalysed by aspartate 4-decarboxylase: AS4_34620.
- L-Asparagine => L-Aspartate. L-Asparagine + H2O <=> L-Aspartate + Ammonia (R00485, EC 3.5.1.1, 3.5.1.38). Catalysed by L-asparaginase: ansA (AS4_04540); glutamin-(asparagin-)ase: aspQ.
- L-Aspartate => Fumarate. L-Aspartate <=> Fumarate + Ammonia (R00490, EC 4.3.1.1). Catalysed by aspartate ammonia-lyase: aspA (AS4_23560), aspA (AS4_23810).
- L-Aspartate => N6-(1,2-Dicarboxyethyl)-AMP. GTP + IMP + L-Aspartate <=> GDP + Orthophosphate + N6-(1,2-Dicarboxyethyl)-AMP (R01135, EC 6.3.4.4). Catalysed by adenylosuccinate synthase: purA (AS4_18170).
- N6-(1,2-Dicarboxyethyl)-AMP => Fumarate. N6-(1,2-Dicarboxyethyl)-AMP <=> Fumarate + AMP (R01083, EC 4.3.2.2). Catalysed by adenylosuccinate lyase: purB (AS4_16830).
- L-Aspartate => N-Carbamoyl-L-aspartate. Carbamoyl phosphate + L-Aspartate <=> Orthophosphate + N-Carbamoyl-L-aspartate (R01397, EC 2.1.3.2). Catalysed by aspartate carbamoyltransferase catalytic subunit: pyrB (AS4_18360).
- L-Aspartate => N-(L-Arginino)succinate. ATP + L-Citrulline + L-Aspartate <=> AMP + Diphosphate + N-(L-Arginino)succinate (R01954, EC 6.3.4.5). Catalysed by argininosuccinate synthase: argG (AS4_30670).
- N-(L-Arginino)succinate => Fumarate. N-(L-Arginino)succinate <=> Fumarate + L-Arginine (R01086, EC 4.3.2.1). Catalysed by argininosuccinate lyase: argH (AS4_02270).
